DNA Double Strand Break Response

Organism: Mus musculus
Source: Reactome R-MMU-5693606; GO: double-strand break repair (GO:0006302)

Inferred computationally, by protein orthology, from the curated human pathway; names of forms and residue numbers follow that pathway's proteins.

Parent pathway: DNA Double-Strand Break Repair
Sub-pathways:
- Sensing of DNA Double Strand Breaks (followed by: Recruitment and ATM-mediated phosphorylation of repair and signaling proteins at DNA double strand breaks)
- Recruitment and ATM-mediated phosphorylation of repair and signaling proteins at DNA double strand breaks

References, PMID: 20965415

Members (sub-pathways included) (58): Abl1, Abraxas1, Apbb1, Atm, Babam1, Babam2, Bap1, Bard1, Baz1b, Brca1, Brcc3, Chek2, Eya1, Eya2, Eya3, Eya4, H2ax, H2bc1, H2bc12, H2bc18, H2bc21, H2bc22, H2bc26, H2bc27, H2bc3, H2bc4, H2bc7, H2bc9, H3f4, H4c1, Herc2, Kat5, Kdm4a, Kdm4b, Kpna2, Mapk8, Mdc1, Mre11a, Nbn, Nsd2, Pias4, Ppp5c, Rad50, Rnf168, Rnf8, Rps27a, Smarca5, Sumo1, Trp53, Trp53bp1, Uba52, Ubb, Ubc, Ube2i, Ube2n, Ube2v2, Ubxn1, Uimc1